# Terpenoid backbone biosynthesis - Paremcibacter congregatus
KEGG pathway ecog00900
Organism: Paremcibacter congregatus (Prokaryotes > Bacteria > Alphaproteobacteria > Paremcibacter)
Projected from a reference pathway through KEGG orthologs, so not all of it need apply to this organism.
Class: Metabolism > Metabolism of terpenoids and polyketides

Terpenoids, also known as isoprenoids, are a large class of natural products consisting of isoprene (C5) units. There are two biosynthetic pathways, the mevalonate pathway and the non-mevalonate pathway or the MEP/DOXP pathway, for the terpenoid building blocks: isopentenyl diphosphate (IPP) and dimethylallyl diphosphate (DMAPP). The action of prenyltransferases then generates higher-order building blocks: geranyl diphosphate (GPP), farsenyl diphosphate (FPP), and geranylgeranyl diphosphate (GGPP), which are the precursors of monoterpenoids (C10), sesquiterpenoids (C15), and diterpenoids (C20), respectively. Condensation of these building blocks gives rise to the precursors of sterols (C30) and carotenoids (C40). The MEP/DOXP pathway is absent in higher animals and fungi, but in green plants the MEP/DOXP and mevalonate pathways co-exist in separate cellular compartments. The MEP/DOXP pathway, operating in the plastids, is responsible for the formation of essential oil monoterpenes and linalyl acetate, some sesquiterpenes, diterpenes, and carotenoids and phytol. The mevalonate pathway, operating in the cytosol, gives rise to triterpenes, sterols, and most sesquiterpenes.

[C5 isoprenoid biosynthesis, non-mevalonate pathway (module M00096, partly present)]
1) D-Glyceraldehyde 3-phosphate + Pyruvate <=> 1-Deoxy-D-xylulose 5-phosphate. Pyruvate + D-Glyceraldehyde 3-phosphate <=> 1-Deoxy-D-xylulose 5-phosphate + CO2 (R05636, EC 2.2.1.7). Catalysed by 1-deoxy-D-xylulose-5-phosphate synthase: FIV45_05765.
2) 1-Deoxy-D-xylulose 5-phosphate => 2-C-Methyl-D-erythritol 4-phosphate. 2-C-Methyl-D-erythritol 4-phosphate + NADP+ <=> 1-Deoxy-D-xylulose 5-phosphate + NADPH + H+ (R05688, EC 1.1.1.267). Catalysed by 1-deoxy-D-xylulose-5-phosphate reductoisomerase: FIV45_10760.
3) 2-C-Methyl-D-erythritol 4-phosphate => 4-(Cytidine 5'-diphospho)-2-C-methyl-D-erythritol. 2-C-Methyl-D-erythritol 4-phosphate + CTP <=> 4-(Cytidine 5'-diphospho)-2-C-methyl-D-erythritol + Diphosphate (R05633, EC 2.7.7.60). Catalysed by 2-C-methyl-D-erythritol 4-phosphate cytidylyltransferase / 2-C-methyl-D-erythritol 2,4-cyclodiphosphate synthase: FIV45_07420.
4) 4-(Cytidine 5'-diphospho)-2-C-methyl-D-erythritol => 2-Phospho-4-(cytidine 5'-diphospho)-2-C-methyl-D-erythritol. 4-(Cytidine 5'-diphospho)-2-C-methyl-D-erythritol + ATP <=> 2-Phospho-4-(cytidine 5'-diphospho)-2-C-methyl-D-erythritol + ADP (R05634, EC 2.7.1.148). Catalysed by 4-diphosphocytidyl-2-C-methyl-D-erythritol kinase: FIV45_06155.
5) 2-Phospho-4-(cytidine 5'-diphospho)-2-C-methyl-D-erythritol => 2-C-Methyl-D-erythritol 2,4-cyclodiphosphate. 2-Phospho-4-(cytidine 5'-diphospho)-2-C-methyl-D-erythritol <=> 2-C-Methyl-D-erythritol 2,4-cyclodiphosphate + CMP (R05637, EC 4.6.1.12). Catalysed by 2-C-methyl-D-erythritol 4-phosphate cytidylyltransferase / 2-C-methyl-D-erythritol 2,4-cyclodiphosphate synthase: FIV45_07420.
6) 2-C-Methyl-D-erythritol 2,4-cyclodiphosphate => 1-Hydroxy-2-methyl-2-butenyl 4-diphosphate. 2-C-Methyl-D-erythritol 2,4-cyclodiphosphate + 2 Reduced ferredoxin <=> 1-Hydroxy-2-methyl-2-butenyl 4-diphosphate + H2O + 2 Oxidized ferredoxin (R08689, EC 1.17.7.1). Catalysed by (E)-4-hydroxy-3-methylbut-2-enyl-diphosphate synthase: ispG (FIV45_17750). Alternatively: 1-Hydroxy-2-methyl-2-butenyl 4-diphosphate + H2O + Oxidized flavodoxin <=> 2-C-Methyl-D-erythritol 2,4-cyclodiphosphate + Reduced flavodoxin (R10859, EC 1.17.7.3). Catalysed by (E)-4-hydroxy-3-methylbut-2-enyl-diphosphate synthase: ispG.
7) 1-Hydroxy-2-methyl-2-butenyl 4-diphosphate => Isopentenyl diphosphate. 1-Hydroxy-2-methyl-2-butenyl 4-diphosphate + 2 Reduced ferredoxin + 2 H+ <=> Isopentenyl diphosphate + 2 Oxidized ferredoxin + H2O (R05884, EC 1.17.7.4). Catalysed by 4-hydroxy-3-methylbut-2-en-1-yl diphosphate reductase: ispH (FIV45_13940).
8) Isopentenyl diphosphate <=> Dimethylallyl diphosphate. Reaction R01123. No gene is listed for this step.

[C10-C20 isoprenoid biosynthesis, bacteria (module M00364, partly present)]
1) Dimethylallyl diphosphate + Isopentenyl diphosphate => Geranyl diphosphate. Dimethylallyl diphosphate + Isopentenyl diphosphate <=> Diphosphate + Geranyl diphosphate (R01658, EC 2.5.1.1). Catalysed by farnesyl diphosphate synthase: FIV45_05760.
2) Geranyl diphosphate + Isopentenyl diphosphate => trans,trans-Farnesyl diphosphate. Geranyl diphosphate + Isopentenyl diphosphate <=> Diphosphate + trans,trans-Farnesyl diphosphate (R02003, EC 2.5.1.10). Catalysed by farnesyl diphosphate synthase: FIV45_05760.
3) trans,trans-Farnesyl diphosphate + Isopentenyl diphosphate => Geranylgeranyl diphosphate. Reaction R02061. No gene is listed for this step.

[Further reactions]
Acetyl-CoA <=> Acetoacetyl-CoA. 2 Acetyl-CoA <=> CoA + Acetoacetyl-CoA (R00238, EC 2.3.1.16, 2.3.1.9). Catalysed by acetyl-CoA C-acetyltransferase: FIV45_02735, FIV45_03895, FIV45_05540, FIV45_10460, FIV45_10465, FIV45_12435, FIV45_15510, FIV45_02625, FIV45_09145, FIV45_10215.
trans-Anhydromevalonate 5-phosphate => Isopentenyl phosphate. trans-Anhydromevalonate 5-phosphate <=> Isopentenyl phosphate + CO2 (R12895, EC 4.1.1.126). Catalysed by flavin prenyltransferase: FIV45_01825.
1-Hydroxy-2-methyl-2-butenyl 4-diphosphate => Dimethylallyl diphosphate. Dimethylallyl diphosphate + 2 Oxidized ferredoxin + H2O <=> 1-Hydroxy-2-methyl-2-butenyl 4-diphosphate + 2 Reduced ferredoxin + 2 H+ (R08210, EC 1.17.7.4). Catalysed by 4-hydroxy-3-methylbut-2-en-1-yl diphosphate reductase: ispH.
trans,trans-Farnesyl diphosphate => di-trans,poly-cis-Undecaprenyl diphosphate. trans,trans-Farnesyl diphosphate + 8 Isopentenyl diphosphate <=> di-trans,poly-cis-Undecaprenyl diphosphate + 8 Diphosphate (R06447, EC 2.5.1.31). Catalysed by undecaprenyl diphosphate synthase: FIV45_10770.
trans,trans-Farnesyl diphosphate => all-trans-Octaprenyl diphosphate. trans,trans-Farnesyl diphosphate + 5 Isopentenyl diphosphate <=> all-trans-Octaprenyl diphosphate + 5 Diphosphate (R09248, EC 2.5.1.90). Catalysed by octaprenyl-diphosphate synthase: FIV45_06045.

[Compounds on the reference map, across all species]
Pyruvate; Acetyl-CoA; D-Glyceraldehyde 3-phosphate; Isopentenyl diphosphate; Dimethylallyl diphosphate; Acetoacetyl-CoA; Geranyl diphosphate; Geranylgeranyl diphosphate; (S)-3-Hydroxy-3-methylglutaryl-CoA; (R)-Mevalonate; trans,trans-Farnesyl diphosphate; (R)-5-Phosphomevalonate; (2E,6E)-Farnesol; (R)-5-Diphosphomevalonate; all-trans-Hexaprenyl diphosphate; cis-1,4-Polyisoprene; 2-trans,6-trans-Farnesal; all-trans-Nonaprenyl diphosphate; all-trans-Octaprenyl diphosphate; all-trans-Heptaprenyl diphosphate; Protein C-terminal S-farnesyl-L-cysteine; di-trans,poly-cis-Undecaprenyl diphosphate; Protein C-terminal S-farnesyl-L-cysteine methyl ester; Phytyl diphosphate; ditrans,polycis-Polyprenyl diphosphate; Polyprenol; 2-C-Methyl-D-erythritol 4-phosphate; 4-(Cytidine 5'-diphospho)-2-C-methyl-D-erythritol; 2-Phospho-4-(cytidine 5'-diphospho)-2-C-methyl-D-erythritol; 1-Deoxy-D-xylulose 5-phosphate; 2-C-Methyl-D-erythritol 2,4-cyclodiphosphate; 1-Hydroxy-2-methyl-2-butenyl 4-diphosphate; Isoprene; 2-cis,6-trans-Farnesyl diphosphate; all-trans-Decaprenyl diphosphate; trans,octacis-Decaprenyl diphosphate; Farnesylcysteine; 2-cis,6-cis-Farnesyl diphosphate; tritrans,heptacis-Undecaprenyl diphosphate; trans,polycis-Polyprenyl diphosphate; S-Farnesyl protein; trans,trans-Farnesyl phosphate; Isopentenyl phosphate; (R)-Mevalonate 3-phosphate; (R)-Mevalonate 3,5-bisphosphate; trans-Anhydromevalonate 5-phosphate

[Related pathways]
Glycolysis / Gluconeogenesis; Ubiquinone and other terpenoid-quinone biosynthesis; Cysteine and methionine metabolism; Carotenoid biosynthesis
